Organism: Marinospirillum celere. Proteins placed by automatic annotation (unreviewed entries).

Sub-pathway: protein N(6)-(lipoyl)lysine from octanoyl-[acyl-carrier-protein]
Step 1 of 2: lipoyl(octanoyl) transferase (EC 2.3.1.181). Genes: lipB (SAMN05660443_1232, A0A1I1FW69)
  octanoyl-[ACP] + L-lysyl-[protein] = N(6)-octanoyl-L-lysyl-[protein] + holo-[ACP] + H(+) [RHEA:17665]
Step 2 of 2: lipoyl synthase (EC 2.8.1.8). Genes: lipA (SAMN05660443_1233, A0A1I1FW91)
  [[Fe-S] cluster scaffold protein carrying a second [4Fe-4S](2+) cluster] + N(6)-octanoyl-L-lysyl-[protein] + 2 oxidized [2Fe-2S]-[ferredoxin] + 2 S-adenosyl-L-methionine + 4 H(+) = [[Fe-S] cluster scaffold protein] + N(6)-[(R)-dihydrolipoyl]-L-lysyl-[protein] + 4 Fe(3+) + 2 hydrogen sulfide + 2 5'-deoxyadenosine + 2 L-methionine + 2 reduced [2Fe-2S]-[ferredoxin] [RHEA:16585]

Pathway: protein lipoylation via endogenous pathway (protein modification) in Marinospirillum celere.
